# Protein homeostasis > autophagy > nucleation complexes > auxiliary ATG6-stability component TRAF1

Organism: Miscanthus sinensis
Source: MapMan bin assignment (PLAZA 5.0)

Genes assigned to this bin (9):
- Misin15G164300
- MisinT572400
- Misin17G195500
- Misin14G145200
- Misin14G145100
- MisinT568200
- Misin05G289500
- Misin16G194500
- Misin15G164200

Identifier: 19.3.2.3
Parent bin: Protein homeostasis > autophagy > nucleation complexes
